One carbon pool by folate - Frigidibacter mobilis
KEGG pathway daa00670
Organism: Frigidibacter mobilis (Prokaryotes > Bacteria > Alphaproteobacteria > Frigidibacter)
Projected from a reference pathway through KEGG orthologs, so not all of it need apply to this organism.
Class: Metabolism > Metabolism of cofactors and vitamins

[C1-unit interconversion, prokaryotes (module M00140, complete in this genome)]
1) Tetrahydrofolate <=> 5,10-Methylenetetrahydrofolate. 5,10-Methylenetetrahydrofolate + Glycine + H2O <=> Tetrahydrofolate + L-Serine (R00945, EC 2.1.2.1). Catalysed by glycine hydroxymethyltransferase: AKL17_0200, AKL17_3452.
2) 5,10-Methylenetetrahydrofolate <=> 5,10-Methenyltetrahydrofolate. 5,10-Methylenetetrahydrofolate + NADP+ <=> 5,10-Methenyltetrahydrofolate + NADPH (R01220, EC 1.5.1.5). Catalysed by methylenetetrahydrofolate dehydrogenase (NADP+) / methenyltetrahydrofolate cyclohydrolase: AKL17_3547.
3) 5,10-Methenyltetrahydrofolate <=> 10-Formyltetrahydrofolate. 5,10-Methenyltetrahydrofolate + H2O <=> 10-Formyltetrahydrofolate + H+ (R01655, EC 3.5.4.9). Catalysed by methylenetetrahydrofolate dehydrogenase (NADP+) / methenyltetrahydrofolate cyclohydrolase: AKL17_3547.
4) 10-Formyltetrahydrofolate <=> Tetrahydrofolate. Tetrahydrofolate + Formate + ATP <=> ADP + Orthophosphate + 10-Formyltetrahydrofolate (R00943, EC 6.3.4.3). Catalysed by formate--tetrahydrofolate ligase: AKL17_3549.

[Further reactions]
  5-Methyltetrahydrofolate <=> Tetrahydrofolate. 5-Methyltetrahydrofolate + L-Homocysteine <=> Tetrahydrofolate + L-Methionine (R00946, EC 2.1.1.13). Catalysed by 5-methyltetrahydrofolate--homocysteine methyltransferase: AKL17_2012, AKL17_2986, AKL17_2636.
  Tetrahydrofolate <=> 5,10-Methylenetetrahydrofolate. [Protein]-S8-aminomethyldihydrolipoyllysine + Tetrahydrofolate <=> Dihydrolipoylprotein + 5,10-Methylenetetrahydrofolate + Ammonia (R04125, EC 2.1.2.10). Catalysed by glycine cleavage system T protein (aminomethyltransferase): AKL17_0243, AKL17_2921, AKL17_0241, AKL17_0582.
  5,10-Methylenetetrahydrofolate <=> Tetrahydrofolate. 5,10-Methylenetetrahydrofolate + dUMP + NADPH + H+ <=> Tetrahydrofolate + dTMP + NADP+ (R06613, EC 2.1.1.148). Catalysed by thymidylate synthase (FAD): AKL17_1250.
  5,10-Methylenetetrahydrofolate => 5-Methyltetrahydrofolate. 5-Methyltetrahydrofolate + NAD+ <=> 5,10-Methylenetetrahydrofolate + NADH + H+ (R07168, EC 1.5.1.54). Catalysed by methylenetetrahydrofolate reductase (NADH): AKL17_2635, AKL17_3029.
  5,10-Methenyltetrahydrofolate => Folinic acid. Folinic acid <=> 5,10-Methenyltetrahydrofolate + H2O (R02300, EC 2.1.2.10). Catalysed by glycine cleavage system T protein (aminomethyltransferase): AKL17_0243, AKL17_2921, AKL17_0241, AKL17_0582.
  Folinic acid => 5,10-Methenyltetrahydrofolate. ATP + Folinic acid + H+ <=> ADP + Orthophosphate + 5,10-Methenyltetrahydrofolate (R02301, EC 6.3.3.2). Catalysed by 5-formyltetrahydrofolate cyclo-ligase: AKL17_2883.
  5,10-Methenyltetrahydrofolate => Tetrahydrofolate. 5'-Phosphoribosylglycinamide + 5,10-Methenyltetrahydrofolate + H2O <=> 5'-Phosphoribosyl-N-formylglycinamide + Tetrahydrofolate (R04326, EC 2.1.2.2). Catalysed by phosphoribosylglycinamide formyltransferase 1: AKL17_1340.
  10-Formyltetrahydrofolate => Tetrahydrofolate. 10-Formyltetrahydrofolate + H2O <=> Formate + Tetrahydrofolate (R00944, EC 3.5.1.10). Catalysed by formyltetrahydrofolate deformylase: AKL17_0253, AKL17_2728.
  10-Formyltetrahydrofolate => Tetrahydrofolate. L-Methionyl-tRNA + 10-Formyltetrahydrofolate <=> Tetrahydrofolate + N-Formylmethionyl-tRNA (R03940, EC 2.1.2.9). Catalysed by methionyl-tRNA formyltransferase: AKL17_0364.
  10-Formyltetrahydrofolate <=> Tetrahydrofolate. 10-Formyltetrahydrofolate + 5'-Phosphoribosylglycinamide <=> Tetrahydrofolate + 5'-Phosphoribosyl-N-formylglycinamide (R04325, EC 2.1.2.2). Catalysed by phosphoribosylglycinamide formyltransferase 1: AKL17_1340.
  10-Formyltetrahydrofolate <=> Tetrahydrofolate. 10-Formyltetrahydrofolate + 1-(5'-Phosphoribosyl)-5-amino-4-imidazolecarboxamide <=> Tetrahydrofolate + 1-(5'-Phosphoribosyl)-5-formamido-4-imidazolecarboxamide (R04560, EC 2.1.2.3). Catalysed by phosphoribosylaminoimidazolecarboxamide formyltransferase / IMP cyclohydrolase: AKL17_4188.

[Modules complete in this genome]
  C1-unit interconversion, prokaryotes (M00140)
  Betaine biosynthesis, choline => betaine (M00555)
  Glycine cleavage system (M00621)
